Organism: Rhodoferax antarcticus ANT.BR. Proteins placed by automatic annotation (unreviewed entries).

Sub-pathway: L-histidine from 5-phospho-alpha-D-ribose 1-diphosphate
Step 1 of 9: ATP phosphoribosyltransferase (EC 2.4.2.17). Genes: hisG (BLL52_0208, A0A1Q8YL17)
  1-(5-phospho-beta-D-ribosyl)-ATP + diphosphate = 5-phospho-alpha-D-ribose 1-diphosphate + ATP [RHEA:18473]
Step 2 of 9: phosphoribosyl-ATP diphosphatase (EC 3.6.1.31). Genes: hisE (BLL52_0196, A0A1Q8YKL6)
  1-(5-phospho-beta-D-ribosyl)-ATP + H2O = 1-(5-phospho-beta-D-ribosyl)-5'-AMP + diphosphate + H(+) [RHEA:22828]
Step 3 of 9: phosphoribosyl-AMP cyclohydrolase (EC 3.5.4.19); phosphoribosyl-ATP diphosphatase (EC 3.6.1.31). Genes: hisI (BLL52_0197, A0A1Q8YKW4)
  1-(5-phospho-beta-D-ribosyl)-5'-AMP + H2O = 1-(5-phospho-beta-D-ribosyl)-5-[(5-phospho-beta-D-ribosylamino)methylideneamino]imidazole-4-carboxamide [RHEA:20049]
  1-(5-phospho-beta-D-ribosyl)-ATP + H2O = 1-(5-phospho-beta-D-ribosyl)-5'-AMP + diphosphate + H(+) [RHEA:22828]
Step 4 of 9: 1-(5-phosphoribosyl)-5-[(5-phosphoribosylamino)methylideneamino]imidazole-4-carboxamide isomerase (EC 5.3.1.16). Genes: hisA (BLL52_0199, A0A1Q8YKJ9)
  1-(5-phospho-beta-D-ribosyl)-5-[(5-phospho-beta-D-ribosylamino)methylideneamino]imidazole-4-carboxamide = 5-[(5-phospho-1-deoxy-D-ribulos-1-ylimino)methylamino]-1-(5-phospho-beta-D-ribosyl)imidazole-4-carboxamide [RHEA:15469]
Step 5 of 9: imidazole glycerol-phosphate synthase (EC 4.3.2.10). Genes: hisF (BLL52_0198, A0A1Q8YL06)
  5-[(5-phospho-1-deoxy-D-ribulos-1-ylimino)methylamino]-1-(5-phospho-beta-D-ribosyl)imidazole-4-carboxamide + L-glutamine = D-erythro-1-(imidazol-4-yl)glycerol 3-phosphate + 5-amino-1-(5-phospho-beta-D-ribosyl)imidazole-4-carboxamide + L-glutamate + H(+) [RHEA:24793]
Step 5 of 9: imidazole glycerol-phosphate synthase (EC 4.3.2.10); glutaminase (EC 3.5.1.2). Genes: hisH (BLL52_0200, A0A1Q8YKQ2)
  5-[(5-phospho-1-deoxy-D-ribulos-1-ylimino)methylamino]-1-(5-phospho-beta-D-ribosyl)imidazole-4-carboxamide + L-glutamine = D-erythro-1-(imidazol-4-yl)glycerol 3-phosphate + 5-amino-1-(5-phospho-beta-D-ribosyl)imidazole-4-carboxamide + L-glutamate + H(+) [RHEA:24793]
  L-glutamine + H2O = L-glutamate + NH4(+) [RHEA:15889]
Step 6 of 9: imidazoleglycerol-phosphate dehydratase (EC 4.2.1.19). Genes: hisB (BLL52_0201, A0A1Q8YKW1)
  D-erythro-1-(imidazol-4-yl)glycerol 3-phosphate = 3-(imidazol-4-yl)-2-oxopropyl phosphate + H2O [RHEA:11040]
Step 7 of 9: histidinol-phosphate transaminase (EC 2.6.1.9). Genes: hisC (BLL52_0202, A0A1Q8YKL7)
  L-histidinol phosphate + 2-oxoglutarate = 3-(imidazol-4-yl)-2-oxopropyl phosphate + L-glutamate [RHEA:23744]
Step 9 of 9: histidinol dehydrogenase (EC 1.1.1.23). Genes: hisD (BLL52_0205, A0A1Q8YKX3)
  L-histidinol + 2 NAD(+) + H2O = L-histidine + 2 NADH + 3 H(+) [RHEA:20641]

Not placed at a step:
Other members. Genes: hisZ (BLL52_3363, A0A1Q8YB13)

Pathway: L-histidine biosynthesis (amino-acid biosynthesis) in Rhodoferax antarcticus ANT.BR.
